# Predicted complex IFT172-IFT20-IFT22-IFT25 and others
Organism: Homo sapiens
Complex Portal accession: CPX-15613

Components:
1. IFT56 (Intraflagellar transport protein 56, UniProt A0AVF1)
2. KATNIP (Katanin-interacting protein, UniProt O60303)
3. TFPI2 (Tissue factor pathway inhibitor 2, UniProt P48307)
4. IFT88 (Intraflagellar transport protein 88 homolog, UniProt Q13099)
5. ZC2HC1C (Zinc finger C2HC domain-containing protein 1C, UniProt Q53FD0)
6. IFT70A (Intraflagellar transport protein 70A, UniProt Q86WT1)
7. IFT20 (Intraflagellar transport protein 20 homolog, UniProt Q8IY31)
8. IFT70B (Intraflagellar transport protein 70B, UniProt Q8N4P2)
9. IFT54 (Intraflagellar transport protein 54, UniProt Q8TDR0)
10. IFT81 (Intraflagellar transport protein 81 homolog, UniProt Q8WYA0)
11. IFT38 (Intraflagellar transport protein 38, UniProt Q96AJ1)
12. IFT74 (Intraflagellar transport protein 74 homolog, UniProt Q96LB3)
13. IFT27 (Intraflagellar transport protein 27 homolog, UniProt Q9BW83)
14. IFT22 (Intraflagellar transport protein 22 homolog, UniProt Q9H7X7)
15. IFT46 (Intraflagellar transport protein 46 homolog, UniProt Q9NQC8)
16. IFT57 (Intraflagellar transport protein 57 homolog, UniProt Q9NWB7)
17. IFT80 (Intraflagellar transport protein 80 homolog, UniProt Q9P2H3)
18. IFT172 (Intraflagellar transport protein 172 homolog, UniProt Q9UG01)
19. IFT52 (Intraflagellar transport protein 52 homolog, UniProt Q9Y366)
20. IFT25 (Intraflagellar transport protein 25 homolog, UniProt Q9Y547)

hu.MAP: huMAP3_13817.1
Evidence: machine learning method evidence used in automatic assertion (ECO:0008004)